D-glucarate degradation in Marinobacterium lacunae

Class: Carbohydrate acid metabolism. Proteins placed by automatic annotation (unreviewed entries).

Sub-pathway: 2,5-dioxopentanoate from D-glucarate
Step 2 of 2: 5-dehydro-4-deoxyglucarate dehydratase (EC 4.2.1.41). Genes: ADIMK_1344 (A0A081G0Y5)
  5-dehydro-4-deoxy-D-glucarate + H(+) = 2,5-dioxopentanoate + CO2 + H2O [RHEA:24608]
